One subsystem of EMBL GEMs Ulvibacter litoralis DSM 16195, a genome-scale metabolic model of Ulvibacter litoralis DSM 16195: 18 reactions and 14 genes.
The model file names no subsystems; reactions are grouped by the subsystem or pathway that their identifiers have in BiGG, VMH, KEGG or MetaCyc, so a group may be only a fragment of its pathway.

1. Arsenate reductase, EC 1.20.4.1
   Arsenate + 2 Reduced glutathione → Arsenite + Oxidized glutathione + H2O  (cytosol)
   Genes: WP_093142813.1

2. Calcium / sodium antiporter (1:1)
   Calcium [cytosol] + Sodium [periplasm] ⇌ Sodium [cytosol] + Calcium [periplasm]
   Genes: WP_093143249.1

3. Cadmium (+2) transport in via permease (no H+)
   Cadmium [periplasm] → Cadmium [cytosol]

4. Chloride transport out via proton antiport (2:1) (periplasm)
   H+ [cytosol] + 2 Chloride [periplasm] → 2 Chloride [cytosol] + H+ [periplasm]
   Genes: WP_093141484.1

5. Copper transport in via permease (no H+)
   Cu2+ [periplasm] → Cu2+ [cytosol]

6. Iron (II) transport via ABC system (periplasm)
   ATP [cytosol] + H2O [cytosol] + Fe2+ [periplasm] → ADP [cytosol] + Fe2+ [cytosol] + H+ [cytosol] + Phosphate [cytosol]
   Genes: WP_093139360.1

7. Fe-enterobactin transport via ABC system (periplasm), EC 3.6.3.34
   ATP [cytosol] + H2O [cytosol] + Fe-enterobactin [periplasm] → ADP [cytosol] + Fe-enterobactin [cytosol] + H+ [cytosol] + Phosphate [cytosol]

8. Fe-enterobactin reduction (Fe(III)-unloading)
   2 Fe-enterobactin + Reduced riboflavin → 2 Enterochelin + 2 Fe2+ + 2 H+ + Riboflavin  (cytosol)

9. Enterochelin transport (secretion periplasm)
   Enterochelin [periplasm] + H+ [periplasm] → H+ [cytosol] + Enterochelin [extracellular space]
   Genes: WP_093143215.1

10. Magnesium (Mg+2) ABC transporter (ubtake, periplasm), EC 3.6.3.2
   ATP [cytosol] + H2O [cytosol] + Magnesium [periplasm] → ADP [cytosol] + H+ [cytosol] + Magnesium [cytosol] + Phosphate [cytosol]
   Genes: WP_093141385.1 or WP_093144601.1

11. Sodium transport out via proton antiport (cytoplasm to periplasm)
   Sodium [cytosol] + H+ [periplasm] → H+ [cytosol] + Sodium [periplasm]
   Genes: WP_093139559.1 or WP_093140957.1 or WP_093143464.1

12. Ammonia reversible transport (periplasm)
   Ammonium [periplasm] ⇌ Ammonium [cytosol]
   Genes: none (spontaneous)

13. Nickle (Ni+2) transport out via proton antiport (periplasm)
   Nickel [cytosol] + H+ [periplasm] → H+ [cytosol] + Nickel [periplasm]

14. Nitrate transport in via nitrite antiport (periplasm)
   Nitrite [cytosol] + Nitrate [periplasm] → Nitrate [cytosol] + Nitrite [periplasm]

15. Sulfate transport in via proton symport (periplasm to cytoplasm)
   H+ [periplasm] + Sulfate [periplasm] → H+ [cytosol] + Sulfate [cytosol]

16. Zinc transport in via permease (no H+)
   Zinc [periplasm] → Zinc [cytosol]

17. Potassium transport in via proton symport (periplasm)
   H+ [periplasm] + Potassium [periplasm] → H+ [cytosol] + Potassium [cytosol]
   Genes: WP_093144147.1 or WP_093145193.1 or (WP_093144147.1 and WP_093144149.1)

18. Potassium transport out via proton antiport (periplasm)
   Potassium [cytosol] + H+ [periplasm] → H+ [cytosol] + Potassium [periplasm]
   Genes: WP_093143308.1 or WP_093143464.1

Genes: WP_093142813.1, WP_093143249.1, WP_093141484.1, WP_093139360.1, WP_093143215.1, WP_093144147.1, WP_093145193.1, WP_093144149.1, WP_093143308.1, WP_093143464.1, WP_093141385.1, WP_093144601.1, WP_093139559.1, WP_093140957.1

Subsystem: Inorganic Ion Transport and Metabolism